# Riboflavin metabolism - Corynebacterium deserti
KEGG pathway cdx00740
Organism: Corynebacterium deserti (Prokaryotes > Bacteria > Actinomycetota > Corynebacterium)
Genes are placed on KEGG's reference pathway by orthology. The organism may not use every step.
Class: Metabolism > Metabolism of cofactors and vitamins

Riboflavin biosynthesis, plants and bacteria, GTP => riboflavin/FMN/FAD (module M00125, partly present):
1) GTP => 2,5-Diamino-6-(5-phospho-D-ribosylamino)pyrimidin-4(3H)-one. GTP + 4 H2O <=> Formate + 2,5-Diamino-6-(5-phospho-D-ribosylamino)pyrimidin-4(3H)-one + 2 Orthophosphate (R00425, EC 3.5.4.25). Catalysed by 3,4-dihydroxy 2-butanone 4-phosphate synthase / GTP cyclohydrolase II: ribBA (CDES_07965).
2) 2,5-Diamino-6-(5-phospho-D-ribosylamino)pyrimidin-4(3H)-one => 5-Amino-6-(5'-phosphoribosylamino)uracil. 2,5-Diamino-6-(5-phospho-D-ribosylamino)pyrimidin-4(3H)-one + H2O <=> 5-Amino-6-(5'-phosphoribosylamino)uracil + Ammonia (R03459, EC 3.5.4.26). Catalysed by diaminohydroxyphosphoribosylaminopyrimidine deaminase / 5-amino-6-(5-phosphoribosylamino)uracil reductase: ribD (CDES_07975).
3) 5-Amino-6-(5'-phosphoribosylamino)uracil => 5-Amino-6-(5'-phospho-D-ribitylamino)uracil. 5-Amino-6-(5'-phospho-D-ribitylamino)uracil + NADP+ <=> 5-Amino-6-(5'-phosphoribosylamino)uracil + NADPH + H+ (R03458, EC 1.1.1.193). Catalysed by diaminohydroxyphosphoribosylaminopyrimidine deaminase / 5-amino-6-(5-phosphoribosylamino)uracil reductase: ribD.
4) 5-Amino-6-(5'-phospho-D-ribitylamino)uracil => 5-Amino-6-(1-D-ribitylamino)uracil. Reaction R07280. No gene is listed for this step.
5) New starting compound: D-Ribulose 5-phosphate => L-3,4-Dihydroxybutan-2-one 4-phosphate. D-Ribulose 5-phosphate <=> L-3,4-Dihydroxybutan-2-one 4-phosphate + Formate (R07281, EC 4.1.99.12). Catalysed by 3,4-dihydroxy 2-butanone 4-phosphate synthase / GTP cyclohydrolase II: ribBA.
6) 5-Amino-6-(1-D-ribitylamino)uracil + L-3,4-Dihydroxybutan-2-one 4-phosphate => 6,7-Dimethyl-8-(D-ribityl)lumazine. 5-Amino-6-(1-D-ribitylamino)uracil + L-3,4-Dihydroxybutan-2-one 4-phosphate <=> 6,7-Dimethyl-8-(D-ribityl)lumazine + 2 H2O + Orthophosphate (R04457, EC 2.5.1.78). Catalysed by 6,7-dimethyl-8-ribityllumazine synthase: ribH (CDES_07960).
7) 6,7-Dimethyl-8-(D-ribityl)lumazine => Riboflavin. 2 6,7-Dimethyl-8-(D-ribityl)lumazine <=> Riboflavin + 5-Amino-6-(1-D-ribitylamino)uracil (R00066, EC 2.5.1.9). Catalysed by riboflavin synthase: ribE (CDES_07970).
8) Riboflavin => FMN. ATP + Riboflavin <=> ADP + FMN (R00549, EC 2.7.1.26). Catalysed by riboflavin kinase / FMN adenylyltransferase: ribF (CDES_08860).
9) FMN => FAD. ATP + FMN <=> Diphosphate + FAD (R00161, EC 2.7.7.2). Catalysed by riboflavin kinase / FMN adenylyltransferase: ribF.

Further reactions:
* FMN => Reduced FMN. Reduced FMN + NADP+ <=> FMN + NADPH + H+ (R05706, EC 1.5.1.38). Catalysed by FMN reductase: CDES_08215.
* Prenol => Dimethylallyl phosphate. Prenol + ATP <=> Dimethylallyl phosphate + ADP (R12897, EC 2.7.1.-). Catalysed by hydroxyethylthiazole kinase: thiM (CDES_07060).

Compounds on the reference map, across all species:
FAD; GTP; FMN; D-Ribulose 5-phosphate; Dimethylallyl diphosphate; Riboflavin; Ribitol; Reduced riboflavin; 5-Amino-6-(5'-phosphoribosylamino)uracil; 2,5-Diamino-6-(5-phospho-D-ribosylamino)pyrimidin-4(3H)-one; FADH2; Prenol; Lumichrome; Reduced FMN; Dimethylbenzimidazole; 6,7-Dimethyl-8-(D-ribityl)lumazine; 5-Amino-6-(5'-phospho-D-ribitylamino)uracil; 5-Amino-6-(1-D-ribitylamino)uracil; 7-Hydroxy-6-methyl-8-ribityllumazine; L-3,4-Dihydroxybutan-2-one 4-phosphate; 2-Amino-5-formylamino-6-(5-phospho-D-ribosylamino)pyrimidin-4(3H)-one; 2,5-Diamino-6-(5-phospho-D-ribitylamino)pyrimidin-4(3H)-one; Dimethylallyl phosphate; Prenylated FMNH2

Related pathways:
* Pentose phosphate pathway; Pentose and glucuronate interconversions; Purine metabolism; Porphyrin metabolism; Terpenoid backbone biosynthesis
